Organism: Davidia involucrata
Source: MapMan bin assignment (PLAZA 5.0)

Genes assigned to this bin (2):
- Dinv33639
- Dinv40093

MapMan bin: Photosynthesis > photophosphorylation > linear electron flow > ferredoxin-NADP reductase (FNR) activity > ferredoxin-NADP oxidoreductase
Identifier: 1.1.5.2.1
Parent bin: Photosynthesis > photophosphorylation > linear electron flow > ferredoxin-NADP reductase (FNR) activity
